Organism: Anabas testudineus. Proteins placed by automatic annotation (unreviewed entries).

Member: glycogen(starch) synthase (EC 2.4.1.11). Genes: GYS1 (A0A3Q1HGM5), GYS2 (A0A3Q1JFY6)
  [(1->4)-alpha-D-glucosyl](n) + UDP-alpha-D-glucose = [(1->4)-alpha-D-glucosyl](n+1) + UDP + H(+) [RHEA:18549]
Member: UTP--glucose-1-phosphate uridylyltransferase (EC 2.7.7.9). Genes: ENSATEG00000013298.3 (A0A3Q1IC12), ENSATEG00000019600.3 (A0A7N5ZU67)
  alpha-D-glucose 1-phosphate + UTP + H(+) = UDP-alpha-D-glucose + diphosphate [RHEA:19889]

Pathway: glycogen biosynthesis (glycan biosynthesis) in Anabas testudineus.
